One subsystem of Tetrapisispora_blattae (Yeast-Species-GEMs, models), a genome-scale metabolic model of Henningerozyma blattae: 100 reactions and 104 genes.

1. acetyl-CoA synthetase, EC 6.2.1.1
   acetate + ATP + coenzyme A → acetyl-CoA + AMP + diphosphate  (mitochondrion)
   Genes: ACS1
   KEGG R00235; MetaNetX MNXR95413

2. acetyl-CoA C-acetyltransferase, EC 2.3.1.9
   2 acetyl-CoA ⇌ acetoacetyl-CoA + coenzyme A  (mitochondrion)
   Genes: ERG10
   MetaNetX MNXR95194

3. citrate synthase, EC 2.3.3.1
   acetyl-CoA + H2O + oxaloacetate → citrate + coenzyme A + H+  (mitochondrion)
   Genes: CIT1 or CIT3
   MetaNetX MNXR96920

4. citrate to cis-aconitate(3-), EC 4.2.1.3
   citrate ⇌ cis-aconitate + H2O  (mitochondrion)
   Genes: ACO1
   KEGG R01325; MetaNetX MNXR95386

5. cis-aconitate(3-) to isocitrate, EC 4.2.1.3
   cis-aconitate + H2O ⇌ isocitrate  (mitochondrion)
   Genes: ACO1
   KEGG R01900; MetaNetX MNXR95387

6. isocitrate dehydrogenase (NAD+), EC 1.1.1.41
   isocitrate + NAD → 2-oxoglutarate + carbon dioxide + NADH  (mitochondrion)
   Genes: IDH1 and IDH2
   KEGG R00709; MetaNetX MNXR100782

7. L-alanine transaminase, EC 2.6.1.2
   2-oxoglutarate + L-alanine ⇌ L-glutamate + pyruvate  (mitochondrion)
   Genes: ALT1
   KEGG R00258; MetaNetX MNXR95698

8. aspartate transaminase, EC 2.6.1.1
   L-glutamate + oxaloacetate → 2-oxoglutarate + L-aspartate  (mitochondrion)
   Genes: AAT1
   KEGG R00355; MetaNetX MNXR96079

9. L-erythro-4-hydroxyglutamate:2-oxoglutarate aminotransferase, EC 2.6.1.1
   2-oxoglutarate + erythro-4-hydroxy-L-glutamic acid → 4-hydroxy-2-oxoglutarate + L-glutamate  (mitochondrion)
   Genes: AAT1
   MetaNetX MNXR97908

10. oxoglutarate dehydrogenase (lipoamide), EC 1.2.4.2, 1.8.1.4, 2.3.1.61
   2-oxoglutarate + H+ + lipoamide → carbon dioxide + S(8)-succinyldihydrolipoamide  (mitochondrion)
   Genes: KGD2 and LPD1 and KGD1
   MetaNetX MNXR95657

11. oxoglutarate dehydrogenase (dihydrolipoamide S-succinyltransferase), EC 1.2.4.2, 1.8.1.4, 2.3.1.61
   coenzyme A + S(8)-succinyldihydrolipoamide → dihydrolipoamide + succinyl-CoA  (mitochondrion)
   Genes: KGD2 and LPD1 and KGD1
   MetaNetX MNXR95656

12. glycine-cleavage complex (lipoamide), EC 1.2.4.2, 1.4.4.2, 1.8.1.4, 2.1.2.10, 2.3.1.61
   dihydrolipoamide + NAD → H+ + lipoamide + NADH  (mitochondrion)
   Genes: (GCV3 and GCV1 and LPD1 and GCV2) or (KGD2 and LPD1 and KGD1)
   KEGG R01698; MetaNetX MNXR100066

13. glycine-cleavage complex (lipoamide), EC 1.4.4.2, 1.8.1.4, 2.1.2.10
   H+ + L-glycine + lipoamide → carbon dioxide + S(8)-aminomethyldihydrolipoamide  (mitochondrion)
   Genes: GCV3 and GCV1 and LPD1 and GCV2
   MetaNetX MNXR100065

14. glycine-cleavage system (lipoamide), EC 1.4.4.2, 1.8.1.4, 2.1.2.10
   S(8)-aminomethyldihydrolipoamide + THF → 5,10-methylenetetrahydrofolate + ammonium + dihydrolipoamide  (mitochondrion)
   Genes: GCV3 and GCV1 and LPD1 and GCV2

15. glycine hydroxymethyltransferase, EC 2.1.2.1
   L-serine + THF ⇌ 5,10-methylenetetrahydrofolate + H2O + L-glycine  (mitochondrion)
   Genes: SHM1
   KEGG R00945; MetaNetX MNXR100142

16. glycine cleavage system, EC 1.4.4.2, 1.8.1.4, 2.1.2.10
   L-glycine + NAD + THF → 5,10-methylenetetrahydrofolate + ammonium + carbon dioxide + NADH  (mitochondrion)
   Genes: GCV3 and GCV1 and LPD1 and GCV2

17. glycine-cleavage complex (lipoylprotein), EC 1.4.4.2, 1.8.1.4, 2.1.2.10
   H+ + L-glycine + lipoylprotein → carbon dioxide + S(8)-aminomethyldihydrolipoylprotein  (mitochondrion)
   Genes: GCV3 and GCV1 and LPD1 and GCV2
   KEGG R03425; MetaNetX MNXR100067

18. glycine-cleavage complex (lipoylprotein), EC 1.4.4.2, 1.8.1.4, 2.1.2.10
   S(8)-aminomethyldihydrolipoylprotein + THF → 5,10-methylenetetrahydrofolate + ammonium + dihydrolipoylprotein  (mitochondrion)
   Genes: GCV3 and GCV1 and LPD1 and GCV2

19. glycine-cleavage complex (lipoylprotein), EC 1.4.4.2, 1.8.1.4, 2.1.2.10
   dihydrolipoylprotein + NAD → H+ + lipoylprotein + NADH  (mitochondrion)
   Genes: GCV3 and GCV1 and LPD1 and GCV2
   KEGG R03815; MetaNetX MNXR100069

20. succinate-CoA ligase (ADP-forming), EC 6.2.1.5
   ADP + phosphate + succinyl-CoA → ATP + coenzyme A + succinate  (mitochondrion)
   Genes: LSC2 and LSC1
   KEGG R00405; MetaNetX MNXR104635

21. succinate dehydrogenase (ubiquinone-6), EC 1.3.5.1
   succinate + ubiquinone-6 ⇌ fumarate + ubiquinol-6  (mitochondrion)
   Genes: (SDH4 and YJL045W and SDH3 and SDH2) or (SDH4 and SDH3 and SDH1 and SDH2) or (SHH4 and YJL045W and SDH3 and SDH2)
   MetaNetX MNXR104627

22. fumarase, EC 4.2.1.2
   fumarate + H2O ⇌ (S)-malate  (mitochondrion)
   Genes: FUM1
   KEGG R01082; MetaNetX MNXR99705

23. malate dehydrogenase, EC 1.1.1.37
   (S)-malate + NAD ⇌ H+ + NADH + oxaloacetate  (mitochondrion)
   Genes: MDH1
   KEGG R00342; MetaNetX MNXR101439

24. 2-methylcitrate synthase, EC 2.3.3.1
   H2O + oxaloacetate + propionyl-CoA → 2-methylcitrate + coenzyme A + H+  (mitochondrion)
   Genes: CIT3
   KEGG R00931; MetaNetX MNXR101417

25. malic enzyme (NAD), EC 1.1.1.38
   (S)-malate + NAD → carbon dioxide + NADH + pyruvate  (mitochondrion)
   Genes: MAE1
   KEGG R00214; MetaNetX MNXR101446

26. pyruvate dehydrogenase, EC 1.2.4.1, 1.8.1.4, 2.3.1.12
   coenzyme A + NAD + pyruvate → acetyl-CoA + carbon dioxide + NADH  (mitochondrion)
   Genes: PDB1 and PDA1 and LPD1 and PDX1 and LAT1
   KEGG R00209; MetaNetX MNXR102425

27. malic enzyme (NADP), EC 1.1.1.38
   (S)-malate + NADP(+) → carbon dioxide + NADPH + pyruvate  (mitochondrion)
   Genes: MAE1
   KEGG R00214; MetaNetX MNXR101446

28. isocitrate dehydrogenase, EC 1.1.1.42
   isocitrate + NADP(+) → 2-oxoglutarate + carbon dioxide + NADPH  (mitochondrion)
   Genes: IDP1
   KEGG R00267; MetaNetX MNXR100781

29. acetyl-CoA synthetase nuclear, EC 6.2.1.1
   acetate + ATP + coenzyme A → acetyl-CoA + AMP + diphosphate  (nucleus)
   Genes: ACS2
   KEGG R00235; MetaNetX MNXR95413

30. aldehyde dehydrogenase (2-methylbutanol, NAD), EC 1.1.1.-, 1.1.1.1, 1.1.1.284
   2-methylbutanal + H+ + NADH → 2-methylbutanol + NAD  (cytoplasm)
   Genes: ADH5 or SFA1 or ADH1
   MetaNetX MNXR95716

31. aldehyde dehydrogenase (2-phenylethanol, NAD), EC 1.1.1.-, 1.1.1.1, 1.1.1.284
   H+ + NADH + phenylacetaldehyde → 2-phenylethanol + NAD  (cytoplasm)
   Genes: ADH5 or SFA1 or ADH1
   KEGG R02611; MetaNetX MNXR95722

32. aldehyde dehydrogenase (isoamyl alcohol, NAD), EC 1.1.1.-, 1.1.1.1, 1.1.1.284
   3-methylbutanal + H+ + NADH → isoamylol + NAD  (cytoplasm)
   Genes: ADH5 or SFA1 or ADH1
   KEGG R05685; MetaNetX MNXR95720

33. aldehyde dehydrogenase (isobutyl alcohol, NAD), EC 1.1.1.-, 1.1.1.1, 1.1.1.284
   H+ + isobutyraldehyde + NADH → isobutanol + NAD  (cytoplasm)
   Genes: ADH5 or SFA1 or ADH1
   MetaNetX MNXR95718

34. aldehyde dehydrogenase (tryptophol, NAD), EC 1.1.1.-, 1.1.1.1, 1.1.1.284
   H+ + indol-3-ylacetaldehyde + NADH → NAD + tryptophol  (cytoplasm)
   Genes: ADH5 or SFA1 or ADH1
   KEGG R02679; MetaNetX MNXR95724

35. catalase, EC 1.11.1.6
   2 hydrogen peroxide → 2 H2O + oxygen  (peroxisome)
   Genes: CTA1
   MetaNetX MNXR96455

36. citrate to cis-aconitate(3-), cytoplasmic, EC 4.2.1.3
   citrate ⇌ cis-aconitate + H2O  (cytoplasm)
   Genes: ACO1
   KEGG R01325; MetaNetX MNXR95386

37. cis-aconitate(3-) to isocitrate, EC 4.2.1.3
   cis-aconitate + H2O ⇌ isocitrate  (cytoplasm)
   Genes: ACO1
   MetaNetX MNXR95387

38. isocitrate dehydrogenase (NADP), EC 1.1.1.42
   isocitrate + NADP(+) ⇌ 2-oxoglutarate + carbon dioxide + NADPH  (cytoplasm)
   Genes: IDP2
   MetaNetX MNXR100781

39. aspartate transaminase, EC 2.6.1.1
   2-oxoglutarate + L-aspartate ⇌ L-glutamate + oxaloacetate  (cytoplasm)
   Genes: AAT2 or AAT1
   KEGG R00355; MetaNetX MNXR96079

40. phosphoserine transaminase, EC 2.6.1.52
   3-phospho-hydroxypyruvate + L-glutamate → 2-oxoglutarate + 3-phospho-serine  (cytoplasm)
   Genes: SER1
   KEGG R04173; MetaNetX MNXR103225

41. L-erythro-4-hydroxyglutamate:2-oxoglutarate aminotransferase, EC 2.6.1.1
   2-oxoglutarate + erythro-4-hydroxy-L-glutamic acid → 4-hydroxy-2-oxoglutarate + L-glutamate  (cytoplasm)
   Genes: AAT2
   MetaNetX MNXR97908

42. phosphoserine phosphatase (L-serine), EC 3.1.3.3
   3-phospho-serine + H2O → L-serine + phosphate  (cytoplasm)
   Genes: SER2
   KEGG R00582; MetaNetX MNXR103260

43. glycine hydroxymethyltransferase, EC 2.1.2.1
   L-serine + THF ⇌ 5,10-methylenetetrahydrofolate + H2O + L-glycine  (cytoplasm)
   Genes: SHM2
   KEGG R00945; MetaNetX MNXR100142

44. 5,10-methylenetetrahydrofolate reductase (NADPH), EC 1.5.1.20
   5,10-methylenetetrahydrofolate + 2 H+ + NADPH → 5-methyltetrahydrofolate + NADP(+)  (cytoplasm)
   Genes: MET13 or MET12
   KEGG R01224; MetaNetX MNXR101752

45. glucose 6-phosphate dehydrogenase, EC 1.1.1.49
   D-glucose 6-phosphate + NADP(+) → 6-O-phosphono-D-glucono-1,5-lactone + H+ + NADPH  (cytoplasm)
   Genes: ZWF1
   KEGG R00835; MetaNetX MNXR99907

46. 6-phosphogluconolactonase, EC 3.1.1.31
   6-O-phosphono-D-glucono-1,5-lactone + H2O → 6-phospho-D-gluconate + H+  (cytoplasm)
   Genes: SOL4 or SOL3
   KEGG R02035; MetaNetX MNXR102539

47. phosphogluconate dehydrogenase, EC 1.1.1.44
   6-phospho-D-gluconate + NADP(+) → carbon dioxide + D-ribulose 5-phosphate + NADPH  (cytoplasm)
   Genes: GND2 or GND1
   KEGG R01528; MetaNetX MNXR100389

48. ribose-5-phosphate isomerase, EC 5.3.1.6
   D-ribulose 5-phosphate ⇌ ribose-5-phosphate  (cytoplasm)
   Genes: RKI1
   MetaNetX MNXR104084

49. phosphoribosylpyrophosphate synthetase, EC 2.7.6.1
   ATP + ribose-5-phosphate → AMP + H+ + PRPP  (cytoplasm)
   Genes: (PRS1 and PRS2) or (PRS1 and PRS3) or (PRS1 and PRS4) or (PRS2 and PRS5) or (PRS4 and PRS5)
   MetaNetX MNXR103215

50. transketolase 1, EC 2.2.1.1
   D-xylulose 5-phosphate + ribose-5-phosphate ⇌ glyceraldehyde 3-phosphate + sedoheptulose 7-phosphate  (cytoplasm)
   Genes: TKL2 or TKL1
   MetaNetX MNXR104868

51. fructose-bisphosphate aldolase, EC 4.1.2.13
   D-fructose 1,6-bisphosphate ⇌ dihydroxyacetone phosphate + glyceraldehyde 3-phosphate  (cytoplasm)
   Genes: FBA1
   MetaNetX MNXR124532

52. D-fructose 1-phosphate D-glyceraldehyde-3-phosphate-lyase, EC 4.1.2.13
   D-fructose 1-phosphate ⇌ D-glyceraldehyde + dihydroxyacetone phosphate  (cytoplasm)
   Genes: FBA1
   KEGG R02568; MetaNetX MNXR99460

53. sedoheptulose 1,7-bisphosphate D-glyceraldehyde-3-phosphate-lyase, EC 4.1.2.13
   sedoheptulose 1,7-bisphosphate ⇌ D-erythrose 4-phosphate + dihydroxyacetone phosphate  (cytoplasm)
   Genes: FBA1
   KEGG R01829; MetaNetX MNXR99461

54. transaldolase, EC 2.2.1.2
   glyceraldehyde 3-phosphate + sedoheptulose 7-phosphate ⇌ D-erythrose 4-phosphate + D-fructose 6-phosphate  (cytoplasm)
   Genes: NQM1 or TAL1
   MetaNetX MNXR124173

55. transketolase 2, EC 2.2.1.1
   D-erythrose 4-phosphate + D-xylulose 5-phosphate ⇌ D-fructose 6-phosphate + glyceraldehyde 3-phosphate  (cytoplasm)
   Genes: TKL2 or TKL1
   MetaNetX MNXR124172

56. glucose-6-phosphate isomerase, EC 5.3.1.9
   D-glucose 6-phosphate ⇌ D-fructose 6-phosphate  (cytoplasm)
   Genes: PGI1
   KEGG R00771; MetaNetX MNXR106678

57. phosphofructokinase, EC 2.7.1.11
   ATP + D-fructose 6-phosphate → ADP + D-fructose 1,6-bisphosphate + H+  (cytoplasm)
   Genes: PFK2 or (PFK1 and PFK2)
   KEGG R00756; MetaNetX MNXR106666

58. fructose-bisphosphatase, EC 3.1.3.11
   D-fructose 1,6-bisphosphate + H2O → D-fructose 6-phosphate + phosphate  (cytoplasm)
   Genes: FBP1
   KEGG R00762; MetaNetX MNXR106670

59. glyceraldehyde-3-phosphate dehydrogenase, EC 1.2.1.12
   glyceraldehyde 3-phosphate + NAD + phosphate ⇌ 1,3-bisphospho-D-glycerate + H+ + NADH  (cytoplasm)
   Genes: TDH3 or TDH1 or TDH2
   MetaNetX MNXR100040

60. diphosphoglyceromutase, EC 5.4.2.11
   1,3-bisphospho-D-glycerate ⇌ 2,3-bisphospho-D-glyceric acid + H+  (cytoplasm)
   Genes: GPM1
   KEGG R01662; MetaNetX MNXR107112

61. phosphoglycerate kinase, EC 2.7.2.3
   1,3-bisphospho-D-glycerate + ADP ⇌ 3-phosphonato-D-glycerate(3-) + ATP  (cytoplasm)
   Genes: PGK1
   KEGG R01512; MetaNetX MNXR102538

62. phosphoglycerate dehydrogenase, EC 1.1.1.399, 1.1.1.95
   3-phosphonato-D-glycerate(3-) + NAD → 3-phospho-hydroxypyruvate + H+ + NADH  (cytoplasm)
   Genes: SER3 or SER33
   KEGG R01513; MetaNetX MNXR102527

63. phosphoglycerate mutase, EC 5.4.2.11
   3-phosphonato-D-glycerate(3-) ⇌ 2-phospho-D-glyceric acid  (cytoplasm)
   Genes: YOR283W or GPM1
   KEGG R01518; MetaNetX MNXR102547

64. enolase, EC 4.2.1.11
   2-phospho-D-glyceric acid ⇌ H2O + phosphoenolpyruvate  (cytoplasm)
   Genes: ERR2 or ENO1 or ENO2 or ERR3 or ERR1
   KEGG R00658; MetaNetX MNXR97932

65. pyruvate kinase, EC 2.7.1.40
   ADP + H+ + phosphoenolpyruvate → ATP + pyruvate  (cytoplasm)
   Genes: CDC19 or PYK2
   KEGG R00200; MetaNetX MNXR103371

66. pyruvate carboxylase, EC 6.4.1.1
   ATP + bicarbonate + pyruvate → ADP + H+ + oxaloacetate + phosphate  (cytoplasm)
   Genes: PYC2 or PYC1
   KEGG R00344; MetaNetX MNXR102391

67. malate dehydrogenase, cytoplasmic, EC 1.1.1.37
   (S)-malate + NAD ⇌ H+ + NADH + oxaloacetate  (cytoplasm)
   Genes: MDH2
   KEGG R00342; MetaNetX MNXR101439

68. phosphoenolpyruvate carboxykinase, EC 4.1.1.49
   ATP + oxaloacetate → ADP + carbon dioxide + phosphoenolpyruvate  (cytoplasm)
   Genes: PCK1
   KEGG R00341; MetaNetX MNXR103099

69. triose-phosphate isomerase, EC 5.3.1.1
   dihydroxyacetone phosphate ⇌ glyceraldehyde 3-phosphate  (cytoplasm)
   Genes: TPI1
   MetaNetX MNXR104918

70. phosphofructokinase (s7p), EC 2.7.1.11
   ATP + sedoheptulose 7-phosphate → ADP + H+ + sedoheptulose 1,7-bisphosphate  (cytoplasm)
   Genes: PFK2 or (PFK1 and PFK2)
   KEGG R01843; MetaNetX MNXR102510

71. sedoheptulose bisphosphatase, EC 3.1.3.37
   sedoheptulose 1,7-bisphosphate → phosphate + sedoheptulose 7-phosphate  (cytoplasm)
   Genes: SHB17
   KEGG R01845; MetaNetX MNXR104279

72. ribulose 5-phosphate 3-epimerase, EC 5.1.3.1
   D-ribulose 5-phosphate ⇌ D-xylulose 5-phosphate  (cytoplasm)
   Genes: RPE1
   KEGG R01529; MetaNetX MNXR104083

73. L-serine deaminase, EC 4.3.1.17, 4.3.1.19
   L-serine → ammonium + pyruvate  (cytoplasm)
   Genes: CHA1
   MetaNetX MNXR104339

74. isocitrate lyase, EC 4.1.3.1, 4.1.3.30
   isocitrate → glyoxylate + succinate  (cytoplasm)
   Genes: ICL1
   KEGG R00479; MetaNetX MNXR100789

75. alanine glyoxylate aminotransferase, EC 2.6.1.44
   glyoxylate + L-alanine → L-glycine + pyruvate  (cytoplasm)
   Genes: AGX1
   KEGG R00369; MetaNetX MNXR95618

76. malate synthase, EC 2.3.3.9
   acetyl-CoA + glyoxylate + H2O → (S)-malate + coenzyme A + H+  (cytoplasm)
   Genes: DAL7 or MLS1
   KEGG R00472; MetaNetX MNXR101347

77. fumarase, cytoplasmic, EC 4.2.1.2
   fumarate + H2O ⇌ (S)-malate  (cytoplasm)
   Genes: FUM1
   KEGG R01082; MetaNetX MNXR99705

78. cysteine synthase, EC 2.5.1.47, 2.5.1.49
   hydrogen sulfide + O-acetyl-L-serine → acetate + H+ + L-cysteine  (cytoplasm)
   Genes: MET17
   KEGG R00897; MetaNetX MNXR97007

79. acetyl-CoA synthetase, EC 6.2.1.1
   acetate + ATP + coenzyme A → acetyl-CoA + AMP + diphosphate  (cytoplasm)
   Genes: ACS1 or ACS2
   KEGG R00235; MetaNetX MNXR95413

80. acetyl-CoA C-acetyltransferase, EC 2.3.1.9
   2 acetyl-CoA ⇌ acetoacetyl-CoA + coenzyme A  (cytoplasm)
   Genes: ERG10
   MetaNetX MNXR95194

81. dihydroxyacetone kinase, EC 2.7.1.28, 2.7.1.29
   ATP + glycerone → ADP + dihydroxyacetone phosphate + H+  (cytoplasm)
   Genes: DAK2 or DAK1
   KEGG R01011; MetaNetX MNXR97361

82. hexokinase (D-fructose:ATP), EC 2.7.1.1
   ATP + D-fructose → ADP + D-fructose 6-phosphate + H+  (cytoplasm)
   Genes: YLR446W or HXK1 or HXK2
   KEGG R00760; MetaNetX MNXR106668

83. hexokinase (D-glucose:ATP), EC 2.7.1.1, 2.7.1.2
   ATP + D-glucose → ADP + D-glucose 6-phosphate + H+  (cytoplasm)
   Genes: YLR446W or GLK1 or HXK1 or HXK2
   KEGG R00299; MetaNetX MNXR100612

84. hexokinase (D-mannose:ATP), EC 2.7.1.1
   ATP + D-mannose → ADP + D-mannose 6-phosphate + H+  (cytoplasm)
   Genes: YLR446W or HXK1 or HXK2
   KEGG R01326; MetaNetX MNXR95795

85. isocitrate dehydrogenase (NADP+), peroxisomal, EC 1.1.1.42
   isocitrate + NADP(+) → 2-oxoglutarate + carbon dioxide + NADPH  (peroxisome)
   Genes: IDP3
   KEGG R00267; MetaNetX MNXR100781

86. aspartate transaminase, EC 2.6.1.1
   2-oxoglutarate + L-aspartate ⇌ L-glutamate + oxaloacetate  (peroxisome)
   Genes: AAT2
   KEGG R00355; MetaNetX MNXR96079

87. tyrosine transaminase, EC 2.6.1.1
   3-(4-hydroxyphenyl)pyruvate + L-glutamate → 2-oxoglutarate + L-tyrosine  (peroxisome)
   Genes: AAT2
   KEGG R00734; MetaNetX MNXR105000

88. L-erythro-4-hydroxyglutamate:2-oxoglutarate aminotransferase, EC 2.6.1.1
   2-oxoglutarate + erythro-4-hydroxy-L-glutamic acid → 4-hydroxy-2-oxoglutarate + L-glutamate  (peroxisome)
   Genes: AAT2
   MetaNetX MNXR97908

89. citrate synthase, peroxisomal, EC 2.3.3.16
   acetyl-CoA + H2O + oxaloacetate → citrate + coenzyme A + H+  (peroxisome)
   Genes: CIT2
   MetaNetX MNXR96920

90. malate dehydrogenase, peroxisomal, EC 1.1.1.37
   (S)-malate + NAD ⇌ H+ + NADH + oxaloacetate  (peroxisome)
   Genes: MDH3
   KEGG R00342; MetaNetX MNXR101439

91. itaconate-CoA ligase (ADP-forming), EC 6.2.1.5
   ATP + coenzyme A + itaconate ⇌ ADP + itaconyl-CoA + phosphate  (mitochondrion)
   Genes: LSC2 and LSC1
   KEGG R02404; MetaNetX MNXR100884

92. L-threonine deaminase, EC 4.3.1.17, 4.3.1.19
   L-threonine → 2-oxobutanoate + ammonium  (cytoplasm)
   Genes: CHA1
   MetaNetX MNXR104714

93. L-threonine deaminase, EC 4.3.1.19
   L-threonine → 2-oxobutanoate + ammonium  (mitochondrion)
   Genes: ILV1
   MetaNetX MNXR104714

94. malate synthase, EC 2.3.3.9
   acetyl-CoA + glyoxylate + H2O → (S)-malate + coenzyme A + H+  (peroxisome)
   Genes: MLS1
   KEGG R00472; MetaNetX MNXR101347

95. methylisocitrate lyase, EC 4.1.3.30
   (2S,3R)-3-hydroxybutane-1,2,3-tricarboxylic acid → pyruvate + succinate  (mitochondrion)
   Genes: ICL2
   KEGG R00409; MetaNetX MNXR101415

96. O-acetylhomoserine (thiol)-lyase, EC 2.5.1.47, 2.5.1.49
   methanethiol + O-acetyl-L-homoserine → acetate + H+ + L-methionine  (cytoplasm)
   Genes: MET17
   KEGG R00651; MetaNetX MNXR95634

97. O-acetylhomoserine (thiol)-lyase, EC 2.5.1.47, 2.5.1.49
   hydrogen sulfide + O-acetyl-L-homoserine → acetate + H+ + L-homocysteine  (cytoplasm)
   Genes: MET17
   KEGG R01287; MetaNetX MNXR95631

98. tetrahydrofolate aminomethyltransferase, EC 1.4.4.2, 1.8.1.4, 2.1.2.10
   5,10-methenyl-THF + H2O → 5-formyltetrahydrofolic acid + H+  (mitochondrion)
   Genes: GCV3 and GCV1 and LPD1 and GCV2
   MetaNetX MNXR99614

99. formaldehyde dehydrogenase, EC 1.1.1.-, 1.1.1.1, 1.1.1.284
   formaldehyde + glutathione + NAD → H+ + NADH + S-formylglutathione  (cytoplasm)
   Genes: SFA1
   MetaNetX MNXR99236

100. S-formylglutathione hydralase, EC 3.1.2.12
   H2O + S-formylglutathione ⇌ formate + glutathione + H+  (cytoplasm)
   Genes: YJL068C
   KEGG R00527; MetaNetX MNXR104357

Subsystem: Carbon metabolism